7-cyano-7-deazaguanine biosynthesis in Chryseobacterium takakiae

Class: Purine metabolism. Proteins placed by automatic annotation (unreviewed entries).

Member: 6-carboxytetrahydropterin synthase (EC 4.1.2.50). Genes: SAMN05444408_10918 (A0A1M4Z0B5)
  7,8-dihydroneopterin 3'-triphosphate + H2O = 6-carboxy-5,6,7,8-tetrahydropterin + triphosphate + acetaldehyde + 2 H(+) [RHEA:27966]
Member: 7-carboxy-7-deazaguanine synthase (EC 4.3.99.3). Genes: queE (SAMN05444408_105135, A0A1M4X1L5)
  6-carboxy-5,6,7,8-tetrahydropterin + H(+) = 7-carboxy-7-carbaguanine + NH4(+) [RHEA:27974]
